Biosynthesis of various plant secondary metabolites - Chania multitudinisentens
KEGG pathway sfo00999
Organism: Chania multitudinisentens (Prokaryotes > Bacteria > Enterobacteria > Chania)
The steps and any description are KEGG's general ones. This genome's genes are matched to them by orthology.
Class: Metabolism > Biosynthesis of other secondary metabolites

Reactions:
  L-Methionine => S-Adenosyl-L-methionine. Orthophosphate + Diphosphate + S-Adenosyl-L-methionine <=> ATP + L-Methionine + H2O (R00177, EC 2.5.1.6). Catalysed by S-adenosylmethionine synthetase: Z042_07035.
  cis-beta-D-Glucosyl-2-hydroxycinnamate => cis-2-Hydroxycinnamate. cis-beta-D-Glucosyl-2-hydroxycinnamate + H2O <=> cis-2-Hydroxycinnamate + D-Glucose (R04998, EC 3.2.1.21). Catalysed by beta-glucosidase: Z042_06405, Z042_11075, Z042_21870.
  3-Dehydroshikimate => 3,5-Dehydroshikimate. 3-Dehydroshikimate + NADP+ <=> 3,5-Dehydroshikimate + NADPH + H+ (R12885, EC 1.1.1.25). Catalysed by shikimate dehydrogenase: Z042_09790.
